Organism: Brassica oleracea var. capitata
Source: Boleracea_capitataCyc enzyme list, placed on PMN pathways by enzyme name (computationally predicted pathway/genome database)

Steps:
1. 3-(4-hydroxyphenyl)pyruvate + dioxygen => CO2 + homogentisate (EC 1.13.11.27)
   enzyme: 4-hydroxyphenylpyruvate dioxygenase, encoded by Bol041070
2. H+ + homogentisate + phytyl diphosphate => 2-methyl-6-phytyl-1,4-benzoquinol + CO2 + diphosphate (EC 2.5.1.115)
   enzyme: homogentisate phytyltransferase, encoded by Bol010343, Bol041571
3. S-adenosyl-L-methionine + 2-methyl-6-phytyl-1,4-benzoquinol => H+ + 2,3-dimethyl-6-phytyl-1,4-benzoquinol + S-adenosyl-L-homocysteine (EC 2.1.1.295)
   enzyme: 2-methyl-6-phytyl-1,4-benzoquinone methyltransferase, encoded by Bol010807
4. 2,3-dimethyl-6-phytyl-1,4-benzoquinol => γ-tocopherol (EC 5.5.1.24)
   enzyme: gamma-tocopherol cyclase, encoded by Bol033785, Bol017871
5. S-adenosyl-L-methionine + γ-tocopherol => H+ + S-adenosyl-L-homocysteine + α-tocopherol (EC 2.1.1.95)
   enzyme: gamma-tocopherol methyltransferase, encoded by Bol027337, Bol032130, Bol043347
6. 2-methyl-6-phytyl-1,4-benzoquinol => δ-tocopherol (EC 5.5.1.24)
   enzyme: delta-tocopherol cyclase, encoded by Bol033785, Bol017871
   follows step 2
7. S-adenosyl-L-methionine + δ-tocopherol => H+ + β-tocopherol + S-adenosyl-L-homocysteine (EC 2.1.1.95)
   enzyme: delta-tocopherol methyltransferase, encoded by Bol027337, Bol032130, Bol043347

Genes (9): Bol041070, Bol010343, Bol041571, Bol010807, Bol033785, Bol017871, Bol027337, Bol032130, Bol043347

This is the pathway vitamin E biosynthesis (tocopherols)

Identifier: PWY-1422
Synonyms: tocopherol biosynthesis
Pathway class: Vitamin Biosynthesis; Quinol and Quinone Biosynthesis
Evidence in the reference record: computational

Summary (from the reference record of this pathway):
Vitamin E refers to a collection of tocopherols including alpha-, beta-, gamma-, and delta-tocopherols which differ only in the number and position of methyl groups on the chromanol ring. Tocopherols are essential dietary components for humans and animals and act primarily as antioxidants. As for plants, they are proposed to be involved in the protection of chloroplast lipids and chlorophylls against oxidative damages. Alpha-tocopherol has been shown with the highest vitamin E activity. Tocopherols are synthesized only by photosynthetic organisms. Genes of all the pathway enzymes have been cloned from Arabidopsis.
